A KEGG organism pathway
Organism: Salinimonas marina (Prokaryotes > Bacteria > other Gammaproteobacteria > Salinimonas)
Genes are placed on KEGG's reference pathway by orthology. The organism may not use every step.
Only part of this genome's gene assignments is listed here.

Reactions:
* Phenylpyruvate <=> L-Phenylalanine. L-Phenylalanine + 2-Oxoglutarate <=> Phenylpyruvate + L-Glutamate (R00694, EC 2.6.1.1, 2.6.1.9). Catalysed by aspartate aminotransferase: IT774_09120; histidinol-phosphate aminotransferase: hisC (IT774_05590).
* Phenylpyruvate => 2-Hydroxyphenylacetate. Phenylpyruvate + Oxygen <=> 2-Hydroxyphenylacetate + CO2 (R01372, EC 1.13.11.27). Catalysed by 4-hydroxyphenylpyruvate dioxygenase: hppD (IT774_12075).
* D-Phenylalanine <=> Phenylpyruvate. D-Phenylalanine + 2-Oxoglutarate <=> Phenylpyruvate + D-Glutamate (R01582, EC 2.6.1.21). Catalysed by D-alanine transaminase: IT774_09205.
* 2-Phenylacetamide => Phenylacetic acid. 2-Phenylacetamide + H2O <=> Phenylacetic acid + Ammonia (R02540, EC 3.5.1.4). Catalysed by amidase: IT774_15910.
* L-Phenylalanine => 2-Phenylacetamide. L-Phenylalanine + Oxygen <=> 2-Phenylacetamide + CO2 (R00698, EC 1.11.1.21). Catalysed by catalase-peroxidase: katG (IT774_11080), katG (IT774_13215).
* L-Phenylalanine => L-Tyrosine. Tetrahydrobiopterin + L-Phenylalanine + Oxygen <=> Dihydrobiopterin + L-Tyrosine + H2O (R01795, EC 1.14.16.1). Catalysed by phenylalanine-4-hydroxylase: IT774_12085.

Name of this pathway: Phenylalanine metabolism - Salinimonas marina
KEGG pathway smaa00360
Class: Metabolism > Amino acid metabolism
